FoF1-type ATP synthase in Salimicrobium jeotgali MJ3

Genome GCF_001685435.2 (Bacilli); 9 of 12 orthologous groups present.

- AtpA, FoF1-type ATP synthase, alpha subunit (COG0056; EC 7.1.2.2): AAV35_RS02310 (WP_008590461.1, 502 aa)
  ATP + H2O + 4 H(+)(in) = ADP + phosphate + 5 H(+)(out)
- AtpD, FoF1-type ATP synthase, beta subunit (COG0055; EC 7.1.2.2): AAV35_RS02320 (WP_008590458.1, 464 aa)
  ATP + H2O + 4 H(+)(in) = ADP + phosphate + 5 H(+)(out)
- AtpG, FoF1-type ATP synthase, gamma subunit (COG0224; EC 7.1.2.2): AAV35_RS02315 (WP_008590460.1, 289 aa)
  ATP + H2O + 4 H(+)(in) = ADP + phosphate + 5 H(+)(out)
- AtpH, FoF1-type ATP synthase, delta subunit (COG0712; EC 7.1.2.2): AAV35_RS02305 (WP_008590463.1, 183 aa)
  ATP + H2O + 4 H(+)(in) = ADP + phosphate + 5 H(+)(out)
- AtpC, FoF1-type ATP synthase, epsilon subunit (COG0355; EC 7.1.2.2): AAV35_RS02325 (WP_008590457.1, 134 aa)
  ATP + H2O + 4 H(+)(in) = ADP + phosphate + 5 H(+)(out)
- AtpB, FoF1-type ATP synthase, membrane subunit a (COG0356; EC 7.1.2.2): AAV35_RS02290 (WP_008590467.1, 240 aa)
  ATP + H2O + 4 H(+)(in) = ADP + phosphate + 5 H(+)(out)
- AtpF, FoF1-type ATP synthase, membrane subunit b or b' (COG0711; EC 7.1.2.2): AAV35_RS02300 (WP_008590465.1, 173 aa)
  ATP + H2O + 4 H(+)(in) = ADP + phosphate + 5 H(+)(out)
- AtpE, FoF1-type ATP synthase, membrane subunit c/Archaeal/vacuolar-type H+-ATPase, subunit K (COG0636; EC 7.1.2.2): AAV35_RS02295 (WP_008590466.1, 70 aa)
  ATP + H2O + 4 H(+)(in) = ADP + phosphate + 5 H(+)(out)
- AtpZ, FoF1-type ATP synthase AtpZ/Atp1/AtpQ subunit, putative Ca2+/Mg2+ transporter (COG5336; EC 7.1.2.2): AAV35_RS02280 (WP_008590469.1, 72 aa)
  ATP + H2O + 4 H(+)(in) = ADP + phosphate + 5 H(+)(out)
Not found in this genome: AtpI (COG3312), Atp1 (COG5756), AtpR (COG5757)
